# Other glycan degradation - Paraconexibacter antarcticus
KEGG pathway parn00511
Organism: Paraconexibacter antarcticus (Prokaryotes > Bacteria > Actinomycetota > Paraconexibacter)
Derived from the reference map by orthology, which does not show that the pathway is active here.
Class: Metabolism > Glycan biosynthesis and metabolism

Genes:
* NBH00_19040: beta galactosidase jelly roll domain-containing protein [K01190; EC 3.2.1.23]
* NBH00_24495: beta galactosidase jelly roll domain-containing protein [K01190; EC 3.2.1.23]
